A KEGG organism pathway
Organism: Mesorhizobium australicum (Prokaryotes > Bacteria > Alphaproteobacteria > Mesorhizobium)
Derived from the reference map by orthology, which does not show that the pathway is active here.
Only part of this genome's gene assignments is listed here.

Genes
* Mesau_04258: ribosomal protein L10 [K02864]
* Mesau_04491: ribosomal protein L13, bacterial type [K02871]
* Mesau_04239: ribosomal protein L16, bacterial/organelle [K02878]
* Mesau_02197: ribosomal protein L25, Ctc-form [K02897]
* Mesau_04234: ribosomal protein L5 [K02931]
* Mesau_04233: ribosomal protein S14 [K02954]
* Mesau_04242: ribosomal protein S19, bacterial/organelle [K02965]
* Mesau_04250: ribosomal protein S7, bacterial/organelle [K02992]
* Mesau_04492: ribosomal protein S9 [K02996]

The pathway described above: Ribosome - Mesorhizobium australicum
KEGG pathway mam03010
Class: Genetic Information Processing > Translation
